One subsystem of Path2Models BMID000000140964, a genome-scale metabolic model of Vitis vinifera: 1 reaction and 2 genes.
The model assigns no subsystems; reactions are grouped by the KEGG pathway of their KEGG reaction, so a group may be only a fragment of its pathway. Arrows are two-way because the pipeline did not curate directions.

1. R06883, EC 1.14.-.-
   H2O + 1,2-bis(4-hydroxyphenyl)propan-2-ol + NAD(+) <=> H(+) + NADH(2-) + bisphenol A + dioxygen  (intracellular)
   Genes: LOC100245465 or LOC100246851

Genes: LOC100245465, LOC100246851

Subsystem: Bisphenol degradation